Pathway: Fluorobenzoate degradation - Methylobacterium oryzae
KEGG pathway mor00364
Organism: Methylobacterium oryzae (Prokaryotes > Bacteria > Alphaproteobacteria > Methylobacterium)
Projected from a reference pathway through KEGG orthologs, so not all of it need apply to this organism.
Class: Metabolism > Xenobiotics biodegradation and metabolism

[Reactions]
- Bromoxynil => 3,5-Dibromo-4-hydroxybenzamide. Bromoxynil + H2O <=> 3,5-Dibromo-4-hydroxybenzamide (R07780, EC 4.2.1.84). Catalysed by nitrile hydratase subunit alpha: MOC_1118; nitrile hydratase subunit beta: MOC_1119.
- 5-Fluoromuconolactone => 2-Maleylacetate. 5-Fluoromuconolactone + H2O <=> 2-Maleylacetate + Hydrofluoric acid (R08120, EC 3.1.1.45). Catalysed by carboxymethylenebutenolidase: MOC_3100.
- 4-Fluoromuconolactone => 2-Maleylacetate. 4-Fluoromuconolactone + H2O <=> 2-Maleylacetate + Hydrofluoric acid (R08121, EC 3.1.1.45). Catalysed by carboxymethylenebutenolidase: MOC_3100.
